# Protein homeostasis > protein quality control > smallHsp holdase chaperone activities > class-M-I protein

Organism: Actinidia chinensis
Source: MapMan bin assignment (PLAZA 5.0)

Genes assigned to this bin (1):
- Actinidia14437

Identifier: 19.1.8.8
Parent bin: Protein homeostasis > protein quality control > smallHsp holdase chaperone activities
